MapMan bin: Multi-process regulation > Programmed Cell Death (PCD) system > vacuole-mediated cell death > cysteine protease (XCP)
Species: Chenopodium quinoa
Database: MapMan bin assignment (MapMan store resource 546)
Identifier: 27.2.11.4
Parent bin: Multi-process regulation > Programmed Cell Death (PCD) system > vacuole-mediated cell death

Genes assigned to this bin (2):
- aur62010184-ra
- aur62035166-ra
